Organism: Eragrostis curvula

Inferred computationally, by protein orthology, from the curated rice pathway; names of forms and residue numbers follow that pathway's proteins.

Steps in order:

Step 1: Myo-inositol oxygenase
Inputs: O2 + Ins
Outputs: H2O + GlcA
Takes place in: cytosol
Enzyme or catalyst: Homologues of inositol oxygenase (LOC_OS06G36560.1), inositol oxygenase activity (EC 1.13.99.1)
Where:
  Ins = myo-inositol
  GlcA = D-glucuronate
  Homologues of inositol oxygenase (LOC_OS06G36560.1) = any of EJB05_41266, EJB05_41248
Next: step 2

Step 2: Glucuronokinase
Inputs: GlcA + ATP
Outputs: alpha-D-glucuronate 1-phosphate + ADP
Takes place in: cytosol
Enzyme or catalyst: Homologues of Glucuronokinase (LOC_Os11g11060.1), glucuronokinase activity (EC 2.7.1.43)
Where:
  alpha-D-glucuronate 1-phosphate = D-glucuronate 1-phosphate
  Homologues of Glucuronokinase (LOC_Os11g11060.1) = any of EJB05_53324, EJB05_54586, EJB05_54581, EJB05_54584
Next: step 3

Step 3: Glucuronate-1-phosphate uridylyltransferase
Inputs: alpha-D-glucuronate 1-phosphate + UTP
Outputs: UDP-GlcA + PPi
Takes place in: cytosol
Enzyme or catalyst: EJB05_41093, glucuronate-1-phosphate uridylyltransferase activity (EC 2.7.7.44)
Where:
  UDP-GlcA = UDP-alpha-D-glucuronate(3-)

Members (7): EJB05_41093, EJB05_41248, EJB05_41266, EJB05_53324, EJB05_54581, EJB05_54584, EJB05_54586

Name of the pathway: UDP-D-glucuronate biosynthesis (from myo-inositol)
Plant Reactome R-ECU-1119431

Part of: Carbohydrate metabolism